Organism: Sus scrofa

Receptors in cell-cell communication lists:
1. EFNA1 (Ephrin-A1): listed by ConnectomeDB2025; inferred from the human pair; PMID 22568954
2. EFNA2: listed by ConnectomeDB2025; inferred from the human pair; PMID 22568954
3. EFNA3: listed by ConnectomeDB2025; inferred from the human pair; PMID 22568954
4. EFNA4: listed by ConnectomeDB2025; inferred from the human pair; PMID 22568954
5. EFNA5: listed by ConnectomeDB2025; inferred from the human pair; PMID 22568954

Ligand: EPHA5